Organism: Brassica napus
Source: MapMan bin assignment (PLAZA 5.0)

Genes assigned to this bin (2):
- A08p09850
- C02p28670

MapMan bin: Photosynthesis > photophosphorylation > cytochrome b6/f complex > apocytochrome b component PetB
Identifier: 1.1.2.2
Parent bin: Photosynthesis > photophosphorylation > cytochrome b6/f complex
